# Predicted complex AVIL-EMX2-SP4-VIL1 and others
Organism: Homo sapiens
Complex Portal accession: CPX-14605

Components:
AVIL (Advillin, UniProt O75366)
VIL1 (Villin-1, UniProt P09327)
SP4 (Transcription factor Sp4, UniProt Q02446)
EMX2 (Homeobox protein EMX2, UniProt Q04743)
VRK3 (Serine/threonine-protein kinase VRK3, UniProt Q8IV63)

hu.MAP: huMAP3_10421.1
Evidence: machine learning method evidence used in automatic assertion (ECO:0008004)